Tnfsf11
Organism: Mus musculus (translated from human by orthology)
Evidence: text mining, prediction, high-throughput screens or automatic expansion of pathway diagrams; not curated as such by hand
Identifier: O35235
Protein name: Tumor necrosis factor ligand superfamily member 11

Text-mined or predicted regulation:
Nfatc1 induces transcription of Tnfsf11 [ExTRI; PMID 15314684, 16109714, 16513293, 17949830, 18063694, 19563866, 19801646, 21413932, 21514407, 21751242, 22985540, 24039733, 24269279]
Mitf (Microphthalmia-associated transcription factor) induces transcription of Tnfsf11 [ExTRI; PMID 17105730, 19321441, 20357005, 23379601, 24257758]
Stat5a (Signal transducer and activator of transcription 5A) induces transcription of Tnfsf11 [ExTRI, GEREDB; PMID 12952963, 18988671, 19796718, 24014651]
Jun (Transcription factor Jun) induces transcription of Tnfsf11 [ExTRI, GEREDB; PMID 15314684, 19671684, 22344299]
Spi1 (Transcription factor PU.1) induces transcription of Tnfsf11 [ExTRI; PMID 11425859, 17008384, 23801334]
Irf4 (Interferon regulatory factor 4) induces transcription of Tnfsf11 [ExTRI; PMID 11425859, 24039733]
Egr1 (Early growth response protein 1) induces transcription of Tnfsf11 [ExTRI, PAZAR, DoRothEA confidence D; PMID 20671239]
Id1 (DNA-binding protein inhibitor ID-1) induces transcription of Tnfsf11 [ExTRI; PMID 16322470]
Id2 (DNA-binding protein inhibitor ID-2) induces transcription of Tnfsf11 [ExTRI; PMID 16322470]
Irf8 (Interferon regulatory factor 8) induces transcription of Tnfsf11 [ExTRI; PMID 19718038]
Jund (Transcription factor JunD) induces transcription of Tnfsf11 [ExTRI; PMID 17419679]
Mafb (Transcription factor MafB) induces transcription of Tnfsf11 [ExTRI; PMID 17158225]
Mef2a (Myocyte-specific enhancer factor 2A) induces transcription of Tnfsf11 [ExTRI; PMID 19321441]
Mef2c induces transcription of Tnfsf11 [ExTRI; PMID 24934156]
Ncor1 represses transcription of Tnfsf11 [ExTRI, GEREDB; PMID 17891780]
Nfat5 (Nuclear factor of activated T-cells 5) induces transcription of Tnfsf11 [ExTRI; PMID 21487009]
Nfatc2 (Nuclear factor of activated T-cells, cytoplasmic 2) induces transcription of Tnfsf11 [ExTRI; PMID 15314684]
Nr3c1 (Glucocorticoid receptor) induces transcription of Tnfsf11 [GEREDB; PMID 16614077]
Nr4a1 (Nuclear receptor subfamily 4 group A member 1) induces transcription of Tnfsf11 [ExTRI; PMID 22674155]
Pax6 (Paired box protein Pax-6) induces transcription of Tnfsf11 [ExTRI; PMID 23990468]
Prdm1 (PR domain zinc finger protein 1) induces transcription of Tnfsf11 [ExTRI; PMID 20133620]
Rela (Transcription factor p65) induces transcription of Tnfsf11 [ExTRI; PMID 23782702]
Ssrp1 (FACT complex subunit SSRP1) induces transcription of Tnfsf11 [ExTRI; PMID 16283360]
Usf1 (Upstream stimulatory factor 1) induces transcription of Tnfsf11 [ExTRI; PMID 12663664]
Usf2 (Upstream stimulatory factor 2) induces transcription of Tnfsf11 [ExTRI; PMID 12663664]
Zfp384 induces transcription of Tnfsf11 [ExTRI; PMID 22307584]
Transcription factors without a cited paper, each regulates transcription of Tnfsf11: Cebpa, Ctcf, E2f4, Foxa1, Gata2, Gata3, Sox2, Tal1, Tfap2c [PAZAR, DoRothEA confidence D]; Ebf1, Tp73 [ReMap, DoRothEA confidence D]; Ep300, Hnf4a, Hnf4g [ENCODE-distal]